A KEGG organism pathway
Organism: Vibrio coralliilyticus RE98 (Prokaryotes > Bacteria > other Gammaproteobacteria > Vibrio)
The steps and any description are KEGG's general ones. This genome's genes are matched to them by orthology.

[Reaction sequence 1 (genes listed for only part of it)]
Step 1: D-Glucose 1-phosphate => UDP-glucose. UTP + D-Glucose 1-phosphate <=> Diphosphate + UDP-glucose (R00289, EC 2.7.7.9). Catalysed by UTP--glucose-1-phosphate uridylyltransferase: IX92_13550.
Step 2: UDP-glucose => Amylose. Reaction R00292. No gene is listed for this step.
Step 3: From the substrate of step 1: D-Glucose 1-phosphate => ADP-glucose. ATP + D-Glucose 1-phosphate <=> Diphosphate + ADP-glucose (R00948, EC 2.7.7.27). Catalysed by glucose-1-phosphate adenylyltransferase: glgC (IX92_10110), glgC (IX92_20655).
Step 4: ADP-glucose => Amylose. ADP-glucose + Amylose <=> ADP + Amylose (R02421, EC 2.4.1.21). Catalysed by starch synthase: IX92_10105.
Step 5: Amylose <=> Starch (R02110, EC 2.4.1.18). Catalysed by 1,4-alpha-glucan branching enzyme: IX92_16685.

[Reaction sequence 2]
Step 1: Starch => D-Glucose 1-phosphate. Starch + Orthophosphate <=> Amylose + D-Glucose 1-phosphate (R02111, EC 2.4.1.1). Catalysed by glycogen phosphorylase: IX92_16675; 4-alpha-glucanotransferase: IX92_16680; pullulanase: IX92_18120.
Step 2: D-Glucose 1-phosphate <=> D-Glucose 6-phosphate (R08639, EC 5.4.2.2). Catalysed by phosphoglucomutase: IX92_03180.

[Further reactions]
Starch => Maltodextrin. Starch + n H2O <=> (n+1) Maltodextrin (R11261, EC 3.2.1.68). Catalysed by isoamylase: IX92_18000.
beta-D-Glucose 1-phosphate <=> D-Glucose 6-phosphate (R11310, EC 5.4.2.6). Catalysed by beta-phosphoglucomutase: IX92_18555.
D-Glucose 6-phosphate <=> D-Fructose 6-phosphate (R00771, EC 5.3.1.9). Catalysed by glucose-6-phosphate isomerase: pgi (IX92_13680).
alpha,alpha'-Trehalose 6-phosphate => D-Glucose + D-Glucose 6-phosphate. H2O + alpha,alpha'-Trehalose 6-phosphate <=> D-Glucose + D-Glucose 6-phosphate (R00837, EC 3.2.1.93). Catalysed by trehalose-6-phosphate hydrolase: IX92_11690.
alpha,alpha-Trehalose => alpha,alpha'-Trehalose 6-phosphate. alpha,alpha-Trehalose + Protein N(pi)-phospho-L-histidine <=> alpha,alpha'-Trehalose 6-phosphate + Protein histidine (R02780, EC 2.7.1.201). Catalysed by sugar PTS system EIIA component: IX92_11540; trehalose PTS system EIIBC or EIIBCA component: IX92_11695.
Cellobiose => D-Glucose. Cellobiose + H2O <=> 2 D-Glucose (R00306, EC 3.2.1.21). Catalysed by beta-glucosidase: IX92_27995.
6-Phospho-beta-D-glucosyl-(1,4)-D-glucose => D-Glucose 6-phosphate + D-Glucose. 6-Phospho-beta-D-glucosyl-(1,4)-D-glucose + H2O <=> D-Glucose + D-Glucose 6-phosphate (R00839, EC 3.2.1.86). Catalysed by 6-phospho-beta-glucosidase: IX92_24530.
Cellodextrin => Cellobiose + D-Glucose. Cellodextrin + (n-2) H2O <=> (n-2) D-Glucose + Cellobiose (R02887, EC 3.2.1.21). Catalysed by beta-glucosidase: IX92_27995.
Starch <=> Dextrin + Maltose (R02112, EC 3.2.1.1). Catalysed by alpha-amylase: IX92_27920, IX92_18895, IX92_18400, IX92_23125.
Maltose => D-Glucose. Maltose + H2O <=> 2 D-Glucose (R00028, EC 3.2.1.20). Catalysed by alpha-glucosidase: IX92_22795.
Maltose => Maltose 6'-phosphate. Protein N(pi)-phospho-L-histidine + Maltose <=> Protein histidine + Maltose 6'-phosphate (R04111, EC 2.7.1.208). Catalysed by sugar PTS system EIIA component: IX92_11540.
Maltose => D-Glucose + Amylose. Amylose + n D-Glucose <=> n Maltose (R05196, EC 2.4.1.25). Catalysed by 4-alpha-glucanotransferase: IX92_16680.
Maltodextrin => Maltose. Maltodextrin + H2O <=> Maltose (R11262, EC 3.2.1.1). Catalysed by alpha-amylase: IX92_27920, IX92_18895, IX92_18400, IX92_23125.
Sucrose => D-Glucose + D-Fructose. Sucrose + H2O <=> D-Fructose + D-Glucose (R00801, EC 3.2.1.20, 3.2.1.26). Catalysed by alpha-glucosidase: IX92_22795; beta-fructofuranosidase: IX92_08415, IX92_09105.
D-Fructose => D-Fructose 6-phosphate. ATP + D-Fructose <=> ADP + D-Fructose 6-phosphate (R00760, EC 2.7.1.4). Catalysed by fructokinase: IX92_09080, IX92_09745.
Sucrose => Sucrose 6-phosphate. Sucrose + Protein N(pi)-phospho-L-histidine <=> Sucrose 6-phosphate + Protein histidine (R00811, EC 2.7.1.211). Catalysed by sucrose PTS system EIIBCA or EIIBC component: IX92_09120, IX92_08410.
Sucrose 6-phosphate => D-Fructose + D-Glucose 6-phosphate. Sucrose 6-phosphate + H2O <=> D-Fructose + D-Glucose 6-phosphate (R03921, EC 3.2.1.26). Catalysed by beta-fructofuranosidase: IX92_08415, IX92_09105.
Sucrose => D-Fructose + Amylose. Sucrose + Amylose <=> D-Fructose + Amylose (R01823, EC 2.4.1.4). Catalysed by amylosucrase: IX92_18575.
beta-D-Glucoside => D-Glucose. beta-D-Glucoside + H2O <=> D-Glucose + ROH (R03527, EC 3.2.1.21). Catalysed by beta-glucosidase: IX92_27995.

[Compounds on the reference map, across all species]
UDP-glucose; D-Glucose; D-Fructose 6-phosphate; Sucrose; D-Glucose 6-phosphate; D-Fructose; D-Glucose 1-phosphate; Cellobiose; Maltose; Isomaltose; Starch; Dextran; GDP-glucose; ADP-glucose; CDP-glucose; beta-D-Glucose 1-phosphate; alpha,alpha'-Trehalose 6-phosphate; Amylose; Dextrin; Cellulose; beta-D-Glucoside; 1,3-beta-D-Glucan; Cyclomaltodextrin; alpha,alpha-Trehalose; alpha-D-Glucose 1,6-bisphosphate; Levanbiose; Cellodextrin; Maltodextrin; Sucrose 6'-phosphate; Maltose 6'-phosphate; (2,1-beta-D-Fructosyl)n; 6-Phospho-beta-D-glucosyl-(1,4)-D-glucose; 3-Ketosucrose; Levan; 1-alpha-D-[(1->4)-alpha-D-Glucosyl](n-1)-alpha-D-glucopyranoside; Sucrose 6-phosphate; alpha-Maltose 1-phosphate

Name of this pathway: Starch and sucrose metabolism - Vibrio coralliilyticus RE98
KEGG pathway vcy00500
Class: Metabolism > Carbohydrate metabolism

[Modules complete in this genome]
Glycogen degradation, glycogen => glucose-6P (M00855)
Glycogen biosynthesis, glucose-1P => glycogen/starch (M00854)

[Related pathways]
Glycolysis / Gluconeogenesis; Mycolic acid biosynthesis; Amino sugar and nucleotide sugar metabolism
